A KEGG organism pathway
Organism: Vibrio alfacsensis (Prokaryotes > Bacteria > other Gammaproteobacteria > Vibrio)
The steps and any description are KEGG's general ones. This genome's genes are matched to them by orthology.

[Reaction sequence 1]
(1) L-Aspartate => 4-Phospho-L-aspartate. ATP + L-Aspartate <=> ADP + 4-Phospho-L-aspartate (R00480, EC 2.7.2.4). Catalysed by aspartate kinase: lysC (D1115_01860), D1115_02830; bifunctional aspartokinase / homoserine dehydrogenase 1: D1115_12885; bifunctional aspartokinase / homoserine dehydrogenase 2: D1115_01570.
(2) 4-Phospho-L-aspartate => L-Aspartate 4-semialdehyde. L-Aspartate 4-semialdehyde + Orthophosphate + NADP+ <=> 4-Phospho-L-aspartate + NADPH + H+ (R02291, EC 1.2.1.11). Catalysed by aspartate-semialdehyde dehydrogenase: D1115_04690.
(3) L-Aspartate 4-semialdehyde <=> L-Homoserine. L-Homoserine + NAD+ <=> L-Aspartate 4-semialdehyde + NADH + H+ (R01773, EC 1.1.1.3). Catalysed by bifunctional aspartokinase / homoserine dehydrogenase 1: D1115_12885; bifunctional aspartokinase / homoserine dehydrogenase 2: D1115_01570. Alternatively: L-Homoserine + NADP+ <=> L-Aspartate 4-semialdehyde + NADPH + H+ (R01775, EC 1.1.1.3). Catalysed by bifunctional aspartokinase / homoserine dehydrogenase 1: D1115_12885; bifunctional aspartokinase / homoserine dehydrogenase 2: D1115_01570.
(4) L-Homoserine => O-Phospho-L-homoserine. ATP + L-Homoserine <=> ADP + O-Phospho-L-homoserine (R01771, EC 2.7.1.39). Catalysed by homoserine kinase: D1115_12880.
(5) O-Phospho-L-homoserine => L-Threonine. O-Phospho-L-homoserine + H2O <=> L-Threonine + Orthophosphate (R01466, EC 4.2.3.1). Catalysed by threonine synthase: D1115_12875.

[Reaction sequence 2]
(1) L-Aspartate => 4-Phospho-L-aspartate. Reaction R00480 (lysC, D1115_02830, D1115_12885, D1115_01570), as in step 1 of reaction sequence 1.
(2) 4-Phospho-L-aspartate => L-Aspartate 4-semialdehyde. Reaction R02291 (D1115_04690), as in step 2 of reaction sequence 1.
(3) L-Aspartate 4-semialdehyde => L-2,4-Diaminobutanoate. L-Glutamate + L-Aspartate 4-semialdehyde <=> 2-Oxoglutarate + L-2,4-Diaminobutanoate (R06977, EC 2.6.1.76). Catalysed by diaminobutyrate-2-oxoglutarate transaminase: ectB (D1115_06730), D1115_09540; L-2,4-diaminobutyrate transaminase: D1115_22155.
(4) L-2,4-Diaminobutanoate => N(gamma)-Acetyldiaminobutyrate. L-2,4-Diaminobutanoate + Acetyl-CoA <=> N(gamma)-Acetyldiaminobutyrate + CoA (R06978, EC 2.3.1.178). Catalysed by L-2,4-diaminobutyric acid acetyltransferase: ectA (D1115_06725).
(5) N(gamma)-Acetyldiaminobutyrate => Ectoine. N(gamma)-Acetyldiaminobutyrate <=> H2O + Ectoine (R06979, EC 4.2.1.108). Catalysed by L-ectoine synthase: D1115_06735.

[Reaction sequence 3]
(1) Choline => Betaine aldehyde. Choline + Acceptor <=> Betaine aldehyde + Reduced acceptor (R01025, EC 1.1.99.1). Catalysed by choline dehydrogenase: betA (D1115_17755).
(2) Betaine aldehyde => Betaine. Betaine aldehyde + NAD+ + H2O <=> Betaine + NADH + 2 H+ (R02565, EC 1.2.1.8). Catalysed by betaine-aldehyde dehydrogenase: D1115_17750. Alternatively: Betaine aldehyde + NADP+ + H2O <=> Betaine + NADPH + 2 H+ (R02566, EC 1.2.1.8). Catalysed by betaine-aldehyde dehydrogenase: D1115_17750.

[Reaction sequence 4]
(1) Glycine + Lipoylprotein <=> [Protein]-S8-aminomethyldihydrolipoyllysine + CO2 (R03425, EC 1.4.4.2). Catalysed by glycine cleavage system P protein (glycine dehydrogenase): gcvP (D1115_18475).
(2) [Protein]-S8-aminomethyldihydrolipoyllysine + Tetrahydrofolate <=> Dihydrolipoylprotein + 5,10-Methylenetetrahydrofolate + Ammonia (R04125, EC 2.1.2.10). Catalysed by glycine cleavage system T protein (aminomethyltransferase): gcvT (D1115_18495).
(3) Dihydrolipoylprotein => Lipoylprotein. Dihydrolipoylprotein + NAD+ <=> Lipoylprotein + NADH + H+ (R03815, EC 1.8.1.4). Catalysed by dihydrolipoyl dehydrogenase: lpdA (D1115_03065).
(4) From the substrate of step 2: Glycine + Tetrahydrofolate => Ammonia + 5,10-Methylenetetrahydrofolate. Glycine + Tetrahydrofolate + NAD+ <=> 5,10-Methylenetetrahydrofolate + Ammonia + CO2 + NADH + H+ (R01221, EC 1.4.1.27). Catalysed by glycine cleavage system P protein (glycine dehydrogenase): gcvP; dihydrolipoyl dehydrogenase: lpdA; glycine cleavage system T protein (aminomethyltransferase): gcvT; glycine cleavage system H protein: D1115_18480.

[Reaction sequence 5 (genes listed for only part of it)]
(1) 3-Phospho-D-glycerate <=> 3-Phosphonooxypyruvate. 3-Phospho-D-glycerate + NAD+ <=> 3-Phosphonooxypyruvate + NADH + H+ (R01513, EC 1.1.1.95). Catalysed by D-3-phosphoglycerate dehydrogenase / 2-oxoglutarate reductase: D1115_02605.
(2) 3-Phosphonooxypyruvate <=> O-Phospho-L-serine. O-Phospho-L-serine + 2-Oxoglutarate <=> 3-Phosphonooxypyruvate + L-Glutamate (R04173, EC 2.6.1.52). Catalysed by phosphoserine aminotransferase: D1115_06195.
(3) O-Phospho-L-serine => L-Serine. Reaction R00582. No gene is listed for this step.

[Further reactions]
* Glycine <=> L-Serine. 5,10-Methylenetetrahydrofolate + Glycine + H2O <=> Tetrahydrofolate + L-Serine (R00945, EC 2.1.2.1). Catalysed by glycine hydroxymethyltransferase: D1115_11700, D1115_18485.
* L-Serine => Pyruvate. L-Serine <=> Pyruvate + Ammonia (R00220, EC 4.3.1.17, 4.3.1.19). Catalysed by L-serine dehydratase: D1115_09335, D1115_16565; threonine dehydratase: ilvA (D1115_15200).
* Ectoine => N(alpha)-Acetyl-L-2,4-diaminobutyrate. Ectoine + H2O <=> N(alpha)-Acetyl-L-2,4-diaminobutyrate (R09800, EC 3.5.4.44). Catalysed by ectoine hydrolase: doeA (D1115_22165).
* 5-Hydroxyectoine <=> (2S,3S)-2-Acetamido-3-hydroxy-4-aminobutyrate. 5-Hydroxyectoine + H2O <=> (2S,3S)-2-Acetamido-3-hydroxy-4-aminobutyrate (R13638, EC 3.5.4.44). Catalysed by ectoine hydrolase: doeA.
* L-Threonine <=> Glycine. L-Threonine <=> Glycine + Acetaldehyde (R00751, EC 4.1.2.48). Catalysed by threonine aldolase: D1115_19220.
* Glycine <=> L-2-Amino-3-oxobutanoic acid. Acetyl-CoA + Glycine <=> CoA + L-2-Amino-3-oxobutanoic acid (R00371, EC 2.3.1.29). Catalysed by glycine C-acetyltransferase: D1115_16925.
* Glycine <=> Glyoxylate. Glycine + 2-Oxoglutarate <=> Glyoxylate + L-Glutamate (R00372, EC 2.6.1.44). Catalysed by alanine-glyoxylate transaminase / serine-glyoxylate transaminase / serine-pyruvate transaminase: D1115_01870.
* Glycine <=> L-Allothreonine. L-Allothreonine <=> Glycine + Acetaldehyde (R06171, EC 4.1.2.48). Catalysed by threonine aldolase: D1115_19220.
* L-Threonine => 2-Oxobutanoate. L-Threonine <=> 2-Oxobutanoate + Ammonia (R00996, EC 4.3.1.19). Catalysed by threonine dehydratase: ilvA.
* L-Threonine => L-2-Amino-3-oxobutanoic acid. L-Threonine + NAD+ <=> L-2-Amino-3-oxobutanoic acid + NADH + H+ (R01465, EC 1.1.1.103). Catalysed by threonine 3-dehydrogenase: D1115_16930.
* L-Serine <=> Hydroxypyruvate. L-Serine + Pyruvate <=> Hydroxypyruvate + L-Alanine (R00585, EC 2.6.1.51). Catalysed by alanine-glyoxylate transaminase / serine-glyoxylate transaminase / serine-pyruvate transaminase: D1115_01870.
* L-Serine <=> Glycine. L-Serine + Glyoxylate <=> Hydroxypyruvate + Glycine (R00588, EC 2.6.1.45). Catalysed by alanine-glyoxylate transaminase / serine-glyoxylate transaminase / serine-pyruvate transaminase: D1115_01870.
* L-Serine <=> D-Serine (R00589, EC 5.1.1.10). Catalysed by amino-acid racemase: D1115_17985.
* L-Serine => L-Tryptophan. L-Serine + Indoleglycerol phosphate <=> L-Tryptophan + D-Glyceraldehyde 3-phosphate + H2O (R02722, EC 4.2.1.20). Catalysed by tryptophan synthase alpha chain: D1115_09650; tryptophan synthase beta chain: trpB (D1115_09645).
* D-Glycerate <=> Hydroxypyruvate. D-Glycerate + NAD+ <=> Hydroxypyruvate + NADH + H+ (R01388, EC 1.1.1.29). Catalysed by glycerate dehydrogenase: D1115_02055.
* D-Glycerate => 2-Phospho-D-glycerate. D-Glycerate + ATP <=> 2-Phospho-D-glycerate + ADP (R08572, EC 2.7.1.165). Catalysed by glycerate 2-kinase: D1115_03155.
* 2-Phospho-D-glycerate <=> 3-Phospho-D-glycerate (R01518, EC 5.4.2.12). Catalysed by 2,3-bisphosphoglycerate-independent phosphoglycerate mutase: D1115_01200.

This pathway is Glycine, serine and threonine metabolism - Vibrio alfacsensis.
KEGG pathway vaf00260
Class: Metabolism > Amino acid metabolism

[Modules complete in this genome]
* Ectoine biosynthesis, aspartate => ectoine (M00033)
* Threonine biosynthesis, aspartate => homoserine => threonine (M00018)
* Betaine biosynthesis, choline => betaine (M00555)
* Glycine cleavage system (M00621)
